alpha-Linolenic acid metabolism - Aphidius gifuensis
KEGG pathway agif00592
Organism: Aphidius gifuensis (Eukaryotes > Animals > Insects > Hymenoptera)
Projected from a reference pathway through KEGG orthologs, so not all of it need apply to this organism.
Class: Metabolism > Lipid metabolism

Reactions
  OPC8-CoA => trans-2-Enoyl-OPC8-CoA. OPC8-CoA + FAD <=> trans-2-Enoyl-OPC8-CoA + FADH2 (R07888, EC 1.3.3.6). Catalysed by acyl-CoA oxidase: ACOX1 (122854189), 122858314.
  OPC6-CoA => trans-2-Enoyl-OPC6-CoA. OPC6-CoA + FAD <=> trans-2-Enoyl-OPC6-CoA + FADH2 (R07892, EC 1.3.3.6). Catalysed by acyl-CoA oxidase: ACOX1, 122858314.
  OPC4-CoA => trans-2-Enoyl-OPC4-CoA. OPC4-CoA + FAD <=> trans-2-Enoyl-OPC4-CoA + FADH2 (R07896, EC 1.3.3.6). Catalysed by acyl-CoA oxidase: ACOX1, 122858314.
  Phosphatidylcholine => (9Z,12Z,15Z)-Octadecatrienoic acid. Phosphatidylcholine + H2O <=> 1-Acyl-sn-glycero-3-phosphocholine + (9Z,12Z,15Z)-Octadecatrienoic acid (R07859, EC 3.1.1.4). Catalysed by secretory phospholipase A2: 122848509, GXIVsPLA2 (122849923), 122850071, 122858750; calcium-independent phospholipase A2: iPLA2-VIA (122858011).
